Butanoate metabolism in Candidatus Weimeria bifida

Class: Lipid metabolism. Proteins placed by automatic annotation (unreviewed entries).

Member. Genes: FRC54_10905 (A0A6N7J161)
  butanoate + acetyl-CoA = butanoyl-CoA + acetate [RHEA:30071]
Other members. Genes: FRC54_10765 (A0A6N7J1B3)
